Carbohydrate-active enzymes of one genome, by CAZy family (locus or protein name [GenBank protein]).
Glycoside Hydrolases (GH) in 52 proteins; GlycosylTransferases (GT) in 35 proteins; Carbohydrate Esterases (CE) in 5 proteins; Auxiliary Activitys (AA) in 1 proteins; Carbohydrate-Binding Modules (CBM) in 9 proteins

GH1
  RIN59_08045 [WNN67655.1]
  RIN59_07845 [WNN67622.1]
  RIN59_09315 [WNN67872.1]
  RIN59_10915 [WNN68170.1]
  RIN59_07090 [WNN67475.1]
  RIN59_03765 [WNN69195.1]
  RIN59_08060 [WNN67658.1]
  RIN59_03915 [WNN69225.1]
  RIN59_02305 [WNN68916.1]
  RIN59_10495 [WNN68092.1]
  RIN59_03165 [WNN69081.1]
GH2
  RIN59_00535 [WNN68585.1]
GH3
  RIN59_09130 [WNN67838.1]
GH8
  RIN59_04535 [WNN69339.1]
GH13
  RIN59_03750 [WNN69192.1]
  RIN59_02270 [WNN68909.1]
  RIN59_08700 [WNN67775.1]
  RIN59_02265 [WNN68908.1]
  RIN59_04805 [WNN69393.1]
GH18+CBM5
  RIN59_00700 [WNN68615.1]
GH20
  RIN59_03745 [WNN69191.1]
GH23
  RIN59_08610 [WNN67758.1]
GH24
  RIN59_02800 [WNN69011.1]
GH25
  RIN59_06590 [WNN67378.1]
  RIN59_10285 [WNN68052.1]
  RIN59_05450 [WNN69513.1]
GH25+CBM50+CBM50
  RIN59_02930 [WNN69036.1]
GH31
  RIN59_08705 [WNN67776.1]
  RIN59_08695 [WNN67774.1]
GH32
  RIN59_08115 [WNN67667.1]
GH38
  RIN59_03725 [WNN69187.1]
GH65
  RIN59_02275 [WNN68910.1]
  RIN59_09250 [WNN67860.1]
GH67
  RIN59_04545 [WNN69341.1]
GH73
  RIN59_04180 [WNN69269.1]
  RIN59_01005 [WNN68664.1]
GH73+CBM50+CBM50+CBM50
  RIN59_10035 [WNN68006.1]
  RIN59_09060 [WNN67824.1]
GH77
  RIN59_07695 [WNN67593.1]
GH85+CBM32
  RIN59_03755 [WNN69193.1]
GH92
  RIN59_03710 [WNN69185.1]
GH115
  RIN59_04530 [WNN69338.1]
GH125
  RIN59_03720 [WNN69678.1]
GH140
  RIN59_07850 [WNN67623.1]
GH170
  RIN59_10515 [WNN68096.1]
  RIN59_03175 [WNN69083.1]
  RIN59_05500 [WNN69523.1]
GHnc
  RIN59_01490 [WNN68757.1]
  RIN59_03240 [WNN69094.1]
GT1
  RIN59_10970 (PssD) (fragment) [WNN68180.1]
  RIN59_10965 (fragment) [WNN68179.1]
GT2
  RIN59_03925 [WNN69227.1]
  RIN59_10370 [WNN68068.1]
  RIN59_08220 [WNN67687.1]
  RIN59_06555 [WNN67372.1]
  RIN59_10740 [WNN68138.1]
  RIN59_10950 [WNN68176.1]
  RIN59_10350 [WNN68064.1]
  RIN59_10305 [WNN68055.1]
  RIN59_10830 [WNN68154.1]
  RIN59_08125 [WNN67669.1]
  RIN59_10340 [WNN68062.1]
  RIN59_04730 [WNN69378.1]
  RIN59_05860 [WNN69592.1]
  RIN59_06225 [WNN69660.1]
GT4
  RIN59_10310 [WNN68056.1]
  RIN59_12065 [WNN68356.1]
  RIN59_03935 (Asp1) [WNN69228.1]
  RIN59_10320 [WNN68058.1]
  RIN59_10375 [WNN68069.1]
  RIN59_03940 (Asp1) [WNN69229.1]
  RIN59_12060 [WNN68355.1]
  RIN59_06215 [WNN69658.1]
GT5
  RIN59_07680 (GlgA) [WNN67590.1]
GT28
  RIN59_03055 (MurG) [WNN69059.1]
GT32
  RIN59_10960 [WNN68178.1]
GT35
  RIN59_07675 [WNN67589.1]
GT51
  RIN59_12200 [WNN68383.1]
  RIN59_09470 [WNN67902.1]
  RIN59_09050 [WNN67822.1]
GT119
  RIN59_06385 [WNN67342.1]
  RIN59_08275 [WNN67698.1]
  RIN59_06335 [WNN67332.1]
GT125
  RIN59_10955 [WNN68177.1]
CE4
  RIN59_08215 [WNN67686.1]
  RIN59_09975 [WNN67996.1]
  RIN59_04540 [WNN69340.1]
CE9
  RIN59_04280 (NagA) [WNN69288.1]
CE20
  RIN59_04505 [WNN69333.1]
AA10
  RIN59_00695 [WNN68614.1]
CBM34+GH13
  RIN59_07670 [WNN67588.1]
  RIN59_02250 [WNN68906.1]
CBM48+GH13
  RIN59_10640 [WNN68120.1]
CBM50
  RIN59_06240 [WNN69663.1]

The entry described above is Lactococcus lactis LA0312.